Glutathione metabolism in Pseudoduganella dura

Class: Sulfur metabolism. Proteins placed by automatic annotation (unreviewed entries).

Member: gamma-glutamyltransferase (EC 2.3.2.2); glutathione gamma-glutamate hydrolase (EC 3.4.19.13). Genes: ggt (GJV26_08840, A0A6I3X741)
  an N-terminal (5-L-glutamyl)-[peptide] + an alpha-amino acid = 5-L-glutamyl amino acid + an N-terminal L-alpha-aminoacyl-[peptide] [RHEA:23904]
  an S-substituted glutathione + H2O = an S-substituted L-cysteinylglycine + L-glutamate [RHEA:59468]
  glutathione + H2O = L-cysteinylglycine + L-glutamate [RHEA:28807]
Member: glutathione gamma-glutamate hydrolase (EC 3.4.19.13); gamma-glutamyltransferase (EC 2.3.2.2). Genes: ggt (GJV26_06380, A0A6I3X5T5)
  glutathione + H2O = L-cysteinylglycine + L-glutamate [RHEA:28807]
  an S-substituted glutathione + H2O = an S-substituted L-cysteinylglycine + L-glutamate [RHEA:59468]
  an N-terminal (5-L-glutamyl)-[peptide] + an alpha-amino acid = 5-L-glutamyl amino acid + an N-terminal L-alpha-aminoacyl-[peptide] [RHEA:23904]
